9627 (GEMsforTrophicLevels): genome-scale metabolic model of Vulpes vulpes
The genome-scale metabolic model of Red Fox

The model has 12853 reactions, 8332 metabolites and 3529 genes. Metabolites by compartment: cytosol 3306, extracellular 1665, mitochondria 947, endoplasmic reticulum 932, peroxisome 509, lysosome 454, Golgi apparatus 339, nucleus 178, inner mitochondria 2.

Subsystems (reactions, genes):
- Transport reactions: 4157, 602
- Exchange/demand reactions: 1648, 0
- Drug metabolism: 558, 44
- Fatty acid oxidation: 514, 69
- Peptide metabolism: 242, 0
- Bile acid biosynthesis: 236, 91
- Formation and hydrolysis of cholesterol esters: 179, 4
- Leukotriene metabolism: 170, 182
- Phenylalanine, tyrosine and tryptophan biosynthesis: 160, 192
- Isolated: 145, 911
- Xenobiotics metabolism: 141, 73
- Arachidonic acid metabolism: 136, 95
- Carnitine shuttle (endoplasmic reticular): 131, 6
- Sphingolipid metabolism: 130, 126
- Nucleotide metabolism: 123, 167
- Carnitine shuttle (mitochondrial): 112, 8
- Purine metabolism: 109, 150
- Glycerophospholipid metabolism: 104, 108
- Arginine and proline metabolism: 100, 62
- Miscellaneous: 97, 82
- N-glycan metabolism: 93, 68
- Inositol phosphate metabolism: 92, 104
- Retinol metabolism: 85, 98
- Pyrimidine metabolism: 78, 75
- Glycerolipid metabolism: 76, 61
- Keratan sulfate degradation: 76, 13
- Fatty acid biosynthesis: 75, 23
- Omega-3 fatty acid metabolism: 75, 50
- Tyrosine metabolism: 74, 40
- Steroid metabolism: 69, 65
- Glycine, serine and threonine metabolism: 68, 55
- Fatty acid activation (cytosolic): 67, 13
- Estrogen metabolism: 66, 60
- Prostaglandin biosynthesis: 66, 45
- Acyl-CoA hydrolysis: 64, 6
- Folate metabolism: 64, 25
- Cholesterol metabolism: 61, 34
- Omega-6 fatty acid metabolism: 59, 40
- Beta oxidation of even-chain fatty acids (mitochondrial): 59, 12
- Keratan sulfate biosynthesis: 59, 20
- Eicosanoid metabolism: 58, 38
- Valine, leucine, and isoleucine metabolism: 57, 70
- Carnitine shuttle (cytosolic): 57, 3
- Fatty acid activation (endoplasmic reticular): 55, 9
- Vitamin E metabolism: 51, 39
- Beta oxidation of even-chain fatty acids (peroxisomal): 50, 9
- Pool reactions: 49, 21
- Cysteine and methionine metabolism: 47, 52
- Tricarboxylic acid cycle and glyoxylate/dicarboxylate metabolism: 47, 55
- Glycosphingolipid biosynthesis-lacto and neolacto series: 46, 23
- Chondroitin / heparan sulfate biosynthesis: 44, 41
- Blood group biosynthesis: 44, 12
- Lysine metabolism: 42, 49
- Glycolysis / Gluconeogenesis: 41, 81
- Chondroitin sulfate degradation: 39, 16
- Starch and sucrose metabolism: 38, 27
- Alanine, aspartate and glutamate metabolism: 38, 39
- Amino sugar and nucleotide sugar metabolism: 38, 30
- Beta oxidation of unsaturated fatty acids (n-9) (peroxisomal): 38, 9
- Beta oxidation of odd-chain fatty acids (mitochondrial): 38, 11
- Glycosphingolipid biosynthesis-ganglio series: 37, 25
- Protein degradation: 36, 20
- Linoleate metabolism: 35, 46
- Nicotinate and nicotinamide metabolism: 35, 45
- Pyruvate metabolism: 34, 44
- Vitamin D metabolism: 34, 10
- Bile acid recycling: 33, 17
- Fatty acid biosynthesis (unsaturated): 32, 16
- Pentose phosphate pathway: 30, 28
- Fatty acid biosynthesis (even-chain): 30, 8
- Fatty acid biosynthesis (odd-chain): 29, 1
- Glycosylphosphatidylinositol (GPI)-anchor biosynthesis: 29, 26
- Biopterin metabolism: 27, 10
- Cholesterol biosynthesis 1 (Bloch pathway): 26, 36
- Protein assembly: 25, 13
- Glycosphingolipid metabolism: 25, 75
- Heparan sulfate degradation: 25, 12
- Fructose and mannose metabolism: 23, 38
- Propanoate metabolism: 23, 42
- Metabolism of other amino acids: 22, 29
- Beta oxidation of poly-unsaturated fatty acids (mitochondrial): 22, 11
- Androgen metabolism: 22, 19
- Porphyrin metabolism: 22, 20
- Aminoacyl-tRNA biosynthesis: 21, 23
- Acylglycerides metabolism: 21, 39
- Beta oxidation of phytanic acid (peroxisomal): 21, 24
- Beta oxidation of unsaturated fatty acids (n-9) (mitochondrial): 21, 13
- Histidine metabolism: 20, 56
- Fatty acid elongation (even-chain): 20, 16
- Pantothenate and CoA biosynthesis: 20, 14
- Tryptophan metabolism: 19, 25
- Beta oxidation of di-unsaturated fatty acids (n-6) (peroxisomal): 19, 12
- Beta oxidation of di-unsaturated fatty acids (n-6) (mitochondrial): 19, 16
- Serotonin and melatonin biosynthesis: 19, 51
- Galactose metabolism: 18, 30
- Artificial reactions: 18, 0
- Phosphatidylinositol phosphate metabolism: 18, 24
- Beta-alanine metabolism: 17, 25
- O-glycan metabolism: 17, 29
- Beta oxidation of unsaturated fatty acids (n-7) (mitochondrial): 17, 13
- Terpenoid backbone biosynthesis: 17, 14
- Pentose and glucuronate interconversions: 16, 16
- Glutathione metabolism: 16, 33
- Cholesterol biosynthesis 3 (Kandustch-Russell pathway): 16, 13
- Ether lipid metabolism: 16, 46
- Ascorbate and aldarate metabolism: 16, 13
- Biotin metabolism: 14, 5
- Beta oxidation of branched-chain fatty acids (mitochondrial): 13, 9
- Fatty acid elongation (odd-chain): 12, 16
- Fatty acid desaturation (even-chain): 12, 6
- Dietary fiber binding: 12, 0
- Protein modification: 10, 202
- Oxidative phosphorylation: 10, 138
- Ubiquinone synthesis: 10, 3
- Sulfur metabolism: 9, 8
- ROS detoxification: 9, 3
- Glycosphingolipid biosynthesis-globo series: 9, 13
- Vitamin A metabolism: 9, 7
- Butanoate metabolism: 8, 15
- C5-branched dibasic acid metabolism: 8, 3
- Carnitine shuttle (peroxisomal): 8, 6
- Beta oxidation of unsaturated fatty acids (n-7) (peroxisomal): 8, 9
- Glucocorticoid biosynthesis: 8, 4
- Vitamin B6 metabolism: 8, 4
- Thiamine metabolism: 7, 5
- Lipoic acid metabolism: 6, 3
- Riboflavin metabolism: 6, 12
- Phenylalanine metabolism: 6, 3
- Cholesterol biosynthesis 2: 4, 3
- Vitamin B12 metabolism: 4, 2
- Heme synthesis: 4, 2
- CoA synthesis: 4, 2
- Heme degradation: 3, 3
- Reactions with no subsystem: 3, 0
- Fatty acid desaturation (odd-chain): 2, 2
- Alkaloids biosynthesis: 2, 0
- Vitamin C metabolism: 2, 4
- Urea cycle: 2, 1
- Vitamin B2 metabolism: 2, 2
- Hippurate metabolism: 2, 0
- Beta oxidation of odd-chain fatty acids (peroxisomal): 1, 0
- CoA catabolism: 1, 0
- Triacylglycerol synthesis: 1, 0
- Caffeine metabolism: 1, 0

Biomass reaction biomass_components: alanine [cytosol] + arginine [cytosol] + asparagine [cytosol] + aspartate [cytosol] + cholesterol [cytosol] + cholesterol-ester pool [endoplasmic reticulum] + CL pool [cytosol] + cysteine [cytosol] + DNA [nucleus] + DNA-5-methylcytosine [nucleus] + glutamate [cytosol] + glutamine [cytosol] + glycine [cytosol] + histidine [cytosol] + isoleucine [cytosol] + leucine [cytosol] + lipid droplet [cytosol] + lysine [cytosol] + methionine [cytosol] + phenylalanine [cytosol] + phosphatidate-LD-TAG pool [cytosol] + PI pool [cytosol] + proline [cytosol] + RNA [cytosol] + serine [cytosol] + SM pool [cytosol] + threonine [cytosol] + tryptophan [cytosol] + tyrosine [cytosol] + valine [cytosol] + glycogen [cytosol] + cofactors and vitamins [cytosol] => biomass [cytosol]

Biomass reaction Generic Human Biomass Reaction: 0.505626 alanine [cytosol] + 0.35926 arginine [cytosol] + 0.279425 asparagine [cytosol] + 0.352607 aspartate [cytosol] + 20.7045 ATP [cytosol] + 0.020401 cholesterol [cytosol] + 0.011658 CL pool [cytosol] + 0.039036 CTP [cytosol] + 0.046571 cysteine [cytosol] + 0.013183 dATP [nucleus] + 0.009442 dCTP [nucleus] + 0.009898 dGTP [nucleus] + 0.013091 dTTP [nucleus] + 0.275194 glucose-6-phosphate [cytosol] + 0.385872 glutamate [cytosol] + 0.325996 glutamine [cytosol] + 0.538891 glycine [cytosol] + 0.036117 GTP [cytosol] + 20.6508 H2O [cytosol] + 0.126406 histidine [cytosol] + 0.286078 isoleucine [cytosol] + 0.545544 leucine [cytosol] + 0.592114 lysine [cytosol] + 0.153018 methionine [cytosol] + 0.154463 PC-LD pool [cytosol] + 0.055374 PE-LD pool [cytosol] + 0.259466 phenylalanine [cytosol] + 0.023315 PI pool [cytosol] + 0.412484 proline [cytosol] + 0.005829 PS-LD pool [cytosol] + 0.392525 serine [cytosol] + 0.017486 SM pool [cytosol] + 0.31269 threonine [cytosol] + 0.013306 tryptophan [cytosol] + 0.159671 tyrosine [cytosol] + 0.053446 UTP [cytosol] + 0.352607 valine [cytosol] + 0.002914 PG-CL pool [cytosol] => 20.6508 ADP [cytosol] + 20.6508 H+ [cytosol] + 20.6508 Pi [cytosol] + biomass [cytosol]